Pathway: Base excision repair - Antiquaquibacter oligotrophicus
KEGG pathway aog03410
Organism: Antiquaquibacter oligotrophicus (Prokaryotes > Bacteria > Actinomycetota > Antiquaquibacter)
Derived from the reference map by orthology, which does not show that the pathway is active here.
Class: Genetic Information Processing > Replication and repair

Base excision repair (BER) is the predominant DNA damage repair pathway for the processing of small base lesions, derived from oxidation and alkylation damages. BER is normally defined as DNA repair initiated by lesion-specific DNA glycosylases and completed by either of the two sub-pathways: short-patch BER where only one nucleotide is replaced and long-patch BER where 2-13 nucleotides are replaced. Each sub-pathway of BER relies on the formation of protein complexes that assemble at the site of the DNA lesion and facilitate repair in a coordinated fashion. This process of complex formation appears to provide an increase in specificity and efficiency to the BER pathway, thereby facilitating the maintenance of genome integrity by preventing the accumulation of highly toxic repair intermediates.

## Genes
- LH407_02515: uracil-DNA glycosylase [K03648; EC 3.2.2.27]
- LH407_02085: A/G-specific adenine glycosylase [K03575; EC 3.2.2.31]
- LH407_01480: DNA-3-methyladenine glycosylase [K03652; EC 3.2.2.21]
- LH407_02090: Fpg/Nei family DNA glycosylase [K10563; EC 3.2.2.23, 4.2.99.18]
- mutM (LH407_11935): bifunctional DNA-formamidopyrimidine glycosylase/DNA-(apurinic or apyrimidinic site) lyase [K10563; EC 3.2.2.23, 4.2.99.18]
- LH407_00335: Fpg/Nei family DNA glycosylase [K05522; EC 3.2.2.-, 4.2.99.18]
- LH407_12885: Fpg/Nei family DNA glycosylase [K05522; EC 3.2.2.-, 4.2.99.18]
- LH407_01885: helix-turn-helix domain-containing protein [K13529; EC 3.2.2.21]
- LH407_02290: DNA-3-methyladenine glycosylase I [K01246; EC 3.2.2.20]
- LH407_06675: exodeoxyribonuclease III [K01142; EC 3.1.11.2]
- LH407_10275: endonuclease/exonuclease/phosphatase family protein [K01142; EC 3.1.11.2]
- polA (LH407_00355): DNA polymerase I [K02335; EC 2.7.7.7]
- ligA (LH407_12330): NAD-dependent DNA ligase LigA [K01972; EC 6.5.1.2]
